GDP-L-fucose biosynthesis via de novo pathway in Nitrospira moscoviensis

Class: Nucleotide-sugar biosynthesis. Proteins placed by automatic annotation (unreviewed entries).

Sub-pathway: GDP-L-fucose from GDP-alpha-D-mannose
Step 2 of 2: GDP-L-fucose synthase (EC 1.1.1.271). Genes: fcl (NITMOv2_2160, A0A0K2GD82)
  GDP-beta-L-fucose + NADP(+) = GDP-4-dehydro-alpha-D-rhamnose + NADPH + H(+) [RHEA:18885]
